# IL-17 signaling pathway - Delphinapterus leucas (beluga whale)
KEGG pathway dle04657
Organism: Delphinapterus leucas (beluga whale) (Eukaryotes > Animals > Mammals > Artiodactyla)
Projected from a reference pathway through KEGG orthologs, so not all of it need apply to this organism.
Class: Organismal Systems > Immune system

Interactions and regulation (reference wiring, genes placed by orthology)
The complex of IL17RA + IL17RB activates TRADD and the complex of TRAF6 + TRAF3IP2.
TRADD activates FADD.
FADD activates CASP3/CASP8.
The complex of TRAF6 + TRAF3IP2 indirectly activates NFKB1/RELA and FOS group (FOS, FOSB, JUN, JUND, FOSL1).
FOS group induces expression of IL4, IL5, IL13 and CCL17.
NFKB1/RELA induces expression of IL4, IL5, IL13 and CCL17.
TRAF3IP2 activates IL17A and IL17RA.
IL17A activates the complex of IL17RA + IL17RC.
The complex of IL17RA + IL17RC indirectly activates MAPK1/MAPK3 and GSK3B.
The complex of IL17RA + IL17RC binds TRAF3IP2.
TRAF3IP2 activates the complex of TRAF5 + TRAF2.
TRAF3IP2 activates TRAF6 by ubiquitination.
TRAF6 activates the complex of MAP3K7 + TAB3 + TAB2 and CEBPB.
TRAF6 indirectly activates MAPK14 group (MAPK14, MAPK13, MAPK12, MAPK11, MAPK10, MAPK9, MAPK8, MAPK1, MAPK3, MAPK6, MAPK4, MAPK7, MAPK15).
The complex of MAP3K7 + TAB3 + TAB2 activates the complex of IKBKB + CHUK + IKBKG by phosphorylation.
The complex of IKBKB + CHUK + IKBKG phosphorylates NFKBIA.
MAPK14 group activates FOS group.
FOS group induces expression of 111187576 [CXCL1_2_3]/111187591 [CXCL1_2_3]/111187662 [CXCL1_2_3], 111187648 [CXCL5_6], CXCL8, CXCL10, 111185731 [CCL2], CCL20, IL6, TNF, PTGS2, CSF3, CSF2, 111170327 [MUC5], S100A8, S100A9, LCN2, MMP1, 111167570 [MMP3], MMP9 and MMP13.
CEBPB induces expression of 111187576 [CXCL1_2_3]/111187591 [CXCL1_2_3]/111187662 [CXCL1_2_3], 111187648 [CXCL5_6], CXCL8, CXCL10, 111185731 [CCL2], CCL20, IL6, TNF, PTGS2, CSF3, CSF2, 111170327 [MUC5], S100A8, S100A9, LCN2, MMP1, 111167570 [MMP3], MMP9 and MMP13.
The complex of TRAF5 + TRAF2 activates ELAVL1.
The complex of TRAF5 + TRAF2 inhibits SRSF1.
GSK3B inhibits CEBPB by phosphorylation.
MAPK1/MAPK3 inhibits CEBPB by phosphorylation.
TRAF3 inhibits the complex of IL17RA + IL17RC.
The complex of TNFAIP3 + ANAPC5 inhibits TRAF6.
The complex of TNFAIP3 + ANAPC5 binds the complex of IL17RA + IL17RC.
TBK1 inhibits TRAF3IP2 by phosphorylation.
NFKB1/RELA induces expression of 111187576 [CXCL1_2_3]/111187591 [CXCL1_2_3]/111187662 [CXCL1_2_3], 111187648 [CXCL5_6], CXCL8, CXCL10, 111185731 [CCL2], CCL20, IL6, TNF, PTGS2, CSF3, CSF2, 111170327 [MUC5], S100A8, S100A9, LCN2, MMP1, 111167570 [MMP3], MMP9 and MMP13.
NFKB1/RELA dissociates from NFKBIA.
IL17F activates the complex of IL17RA + IL17RC.
TRAF4 inhibits TRAF3IP2.
IKBKE activates TRAF3IP2 by phosphorylation.
USP25 inhibits TRAF6 and the complex of TRAF5 + TRAF2.
IL17C activates the complex of IL17RA + IL17RE.
The complex of IL17RA + IL17RE activates the complex of TRAF6 + TRAF3IP2.
The complex of TRAF6 + TRAF3IP2 indirectly activates NFKB1/RELA and FOS group.
FOS group induces expression of IL1B and IFNG.
NFKB1/RELA induces expression of IL1B and IFNG.
IL17B activates IL17RB.
IL17RB activates the complex of TRAF6 + TRAF3IP2.
The complex of TRAF6 + TRAF3IP2 indirectly activates NFKB1/RELA and FOS group.

Genes
MMP1 (111167568): interstitial collagenase isoform X1 [K01388; EC 3.4.24.7]
111167570: stromelysin-1-like [K01394; EC 3.4.24.17]
MMP9 (111170142): matrix metalloproteinase-9 [K01403; EC 3.4.24.35]
CASP3 (111173401): caspase-3 isoform X1 [K02187; EC 3.4.22.56]
FADD (111183629): FAS-associated death domain protein [K02373]
NFKB1 (111179110): nuclear factor NF-kappa-B p105 subunit isoform X1 [K02580]
GSK3B (111168040): glycogen synthase kinase-3 beta isoform X1 [K03083; EC 2.7.11.26]
TNF (111170657): tumor necrosis factor [K03156]
TRADD (111179654): tumor necrosis factor receptor type 1-associated DEATH domain protein [K03171]
TRAF2 (111177009): TNF receptor-associated factor 2 [K03173; EC 2.3.2.27]
TRAF3 (111176049): TNF receptor-associated factor 3 isoform X1 [K03174]
TRAF6 (111179772): TNF receptor-associated factor 6 isoform X1 [K03175; EC 2.3.2.27]
ANAPC5 (111186908): anaphase-promoting complex subunit 5 isoform X1 [K03352]
HSP90AA1 (111176062): heat shock protein HSP 90-alpha [K04079]
HSP90AB1 (111178871): heat shock protein HSP 90-beta [K04079]
MAPK1 (111163022): mitogen-activated protein kinase 1 isoform X1 [K04371; EC 2.7.11.24]
MAPK3 (111182181): mitogen-activated protein kinase 3 [K04371; EC 2.7.11.24]
FOS (111176238): proto-oncogene c-Fos [K04379]
CASP8 (111171726): caspase-8 [K04398; EC 3.4.22.61]
TAB2 (111166813): TGF-beta-activated kinase 1 and MAP3K7-binding protein 2 isoform X1 [K04404]
MAP3K7 (111163761): mitogen-activated protein kinase kinase kinase 7 isoform X1 [K04427; EC 2.7.11.25]
MAPK10 (111168108): mitogen-activated protein kinase 10 isoform X1 [K04440; EC 2.7.11.24]
MAPK9 (111169265): mitogen-activated protein kinase 9 isoform X1 [K04440; EC 2.7.11.24]
MAPK8 (111169895): mitogen-activated protein kinase 8 isoform X1 [K04440; EC 2.7.11.24]
MAPK14 (111178736): mitogen-activated protein kinase 14 isoform X1 [K04441; EC 2.7.11.24]
MAPK13 (111178738): mitogen-activated protein kinase 13 isoform X2 [K04441; EC 2.7.11.24]
MAPK12 (111186361): mitogen-activated protein kinase 12 isoform X1 [K04441; EC 2.7.11.24]
MAPK11 (111186364): mitogen-activated protein kinase 11 isoform X1 [K04441; EC 2.7.11.24]
JUN (111175871): transcription factor AP-1 [K04448]
JUND (111166610): transcription factor jun-D [K04449]
MAPK7 (111167739): mitogen-activated protein kinase 7 isoform X1 [K04464; EC 2.7.11.24]
CHUK (111172396): inhibitor of nuclear factor kappa-B kinase subunit alpha isoform X1 [K04467; EC 2.7.11.10]
FOSL1 (111183731): fos-related antigen 1 [K04502]
IL1B (111187492): interleukin-1 beta [K04519]
IFNG (111173770): interferon gamma [K04687]
NFKBIA (111173225): NF-kappa-B inhibitor alpha [K04734]
RELA (111183745): transcription factor p65 isoform X1 [K04735]
IL17RA (111176593): interleukin-17 receptor A isoform X1 [K05164]
IL17RB (111174156): LOW QUALITY PROTEIN: interleukin-17 receptor B [K05165]
IL17RC (111169952): interleukin-17 receptor C isoform X1 [K05166]
IL17RE (111169975): interleukin-17 receptor E [K05168]
IL6 (111181978): interleukin-6 [K05405]
TBK1 (111173795): serine/threonine-protein kinase TBK1 [K05410; EC 2.7.11.10]
CSF3 (111166403): granulocyte colony-stimulating factor [K05423]
CSF2 (111182406): granulocyte-macrophage colony-stimulating factor [K05427]
IL5 (111182417): interleukin-5 [K05428]
IL4 (111182418): interleukin-4 [K05430]
IL13 (111182419): interleukin-13 [K05435]
IL17A (111178635): interleukin-17A [K05489]
IL17B (111183076): interleukin 17B [K05490]
IL17C (111179406): interleukin 17C [K05491]
IL17D (111175147): interleukin 17D [K05492]
IL17F (111178636): interleukin 17F [K05494]
111187576: C-X-C motif chemokine 1/2/3 [K05505]
111187591: C-X-C motif chemokine 1/2/3 [K05505]
111187662: C-X-C motif chemokine 1/2/3 [K05505]
111187648: C-X-C motif chemokine 5/6 [K05506]
MAPK6 (111177623): mitogen-activated protein kinase 6 [K06855; EC 2.7.11.24]
MAPK4 (111180257): mitogen-activated protein kinase 4 isoform X1 [K06855; EC 2.7.11.24]
IKBKB (111173552): inhibitor of nuclear factor kappa-B kinase subunit beta isoform X1 [K07209; EC 2.7.11.10]
IKBKG (111170969): NF-kappa-B essential modulator isoform X1 [K07210]
IKBKE (111184753): inhibitor of nuclear factor kappa-B kinase subunit epsilon isoform X1 [K07211; EC 2.7.11.10]
MMP13 (111167571): collagenase 3 [K07994; EC 3.4.24.-]
FOSB (111180737): protein fosB isoform X1 [K09029]
HSP90B1 (111187817): endoplasmin [K09487]
TRAF4 (111185690): TNF receptor-associated factor 4 [K09848]
TRAF5 (111184706): TNF receptor-associated factor 5 isoform X1 [K09849]
CXCL8 (111187634): interleukin-8 isoform X1 [K10030]
CEBPB (111186768): CCAAT/enhancer-binding protein beta [K10048]
USP25 (111175856): ubiquitin carboxyl-terminal hydrolase 25 isoform X1 [K11849; EC 3.4.19.12]
TNFAIP3 (111166213): tumor necrosis factor alpha-induced protein 3 [K11859; EC 3.4.19.12]
PTGS2 (111184673): prostaglandin G/H synthase 2 [K11987; EC 1.14.99.1]
CXCL10 (111187597): C-X-C motif chemokine 10 [K12671]
TAB3 (111168401): TGF-beta-activated kinase 1 and MAP3K7-binding protein 3 [K12793]
SRSF1 (111163765): serine/arginine-rich splicing factor 1 [K12890]
ELAVL1 (111165958): ELAV-like protein 1 [K13088]
111170327: mucin-5B [K13908]
111185731: C-C motif chemokine 2 [K14624]
CCL20 (111172106): C-C motif chemokine 20 isoform X3 [K14625]
MAPK15 (111165053): LOW QUALITY PROTEIN: mitogen-activated protein kinase 15 [K19603; EC 2.7.11.24]
CCL17 (111165368): C-C motif chemokine 17 [K21083]
TRAF3IP2 (111164704): adaptor protein CIKS [K21124]
S100A8 (111167009): protein S100-A8 [K21127]
S100A9 (111167106): protein S100-A9 [K21128]
LCN2 (111177179): lipocalin 2 [K21129]
